Pathway: Valine, leucine and isoleucine biosynthesis - Malassezia sympodialis
KEGG pathway msym00290
Organism: Malassezia sympodialis (Eukaryotes > Fungi > Basidiomycetes > Malasseziomycetes)
Genes are placed on KEGG's reference pathway by orthology. The organism may not use every step.
Class: Metabolism > Amino acid metabolism

Valine/isoleucine biosynthesis, pyruvate => valine / 2-oxobutanoate => isoleucine (module M00019, complete in this genome):
Step 1: Pyruvate => (S)-2-Acetolactate. (S)-2-Acetolactate + CO2 <=> 2 Pyruvate (R00226, EC 2.2.1.6). Catalysed by acetolactate synthase I/II/III large subunit: MSY001_2312; acetolactate synthase I/III small subunit: MSY001_1689.
Step 2: (S)-2-Acetolactate <=> 3-Hydroxy-3-methyl-2-oxobutanoic acid (R05071, EC 1.1.1.86). Catalysed by ketol-acid reductoisomerase: MSY001_3109.
Step 3: 3-Hydroxy-3-methyl-2-oxobutanoic acid <=> (R)-2,3-Dihydroxy-3-methylbutanoate. (R)-2,3-Dihydroxy-3-methylbutanoate + NADP+ <=> 3-Hydroxy-3-methyl-2-oxobutanoic acid + NADPH + H+ (R04440, EC 1.1.1.86). Catalysed by ketol-acid reductoisomerase: MSY001_3109.
* Alternative to steps 2-3: (S)-2-Acetolactate => (R)-2,3-Dihydroxy-3-methylbutanoate. (R)-2,3-Dihydroxy-3-methylbutanoate + NADP+ <=> (S)-2-Acetolactate + NADPH + H+ (R04439, EC 1.1.1.86). Catalysed by ketol-acid reductoisomerase: MSY001_3109.
Step 4: (R)-2,3-Dihydroxy-3-methylbutanoate => 3-Methyl-2-oxobutanoic acid. (R)-2,3-Dihydroxy-3-methylbutanoate <=> 3-Methyl-2-oxobutanoic acid + H2O (R04441, EC 4.2.1.9). Catalysed by dihydroxy-acid dehydratase: MSY001_0073.
Step 5: 3-Methyl-2-oxobutanoic acid => L-Valine. L-Valine + 2-Oxoglutarate <=> 3-Methyl-2-oxobutanoic acid + L-Glutamate (R01214, EC 2.6.1.42). Catalysed by branched-chain amino acid aminotransferase: MSY001_1022.
Step 6: New starting compound: 2-Oxobutanoate => (S)-2-Aceto-2-hydroxybutanoate. Pyruvate + 2-Oxobutanoate <=> (S)-2-Aceto-2-hydroxybutanoate + CO2 (R08648, EC 2.2.1.6). Catalysed by acetolactate synthase I/II/III large subunit: MSY001_2312; acetolactate synthase I/III small subunit: MSY001_1689.
Step 7: (S)-2-Aceto-2-hydroxybutanoate <=> (R)-3-Hydroxy-3-methyl-2-oxopentanoate (R05069, EC 1.1.1.86). Catalysed by ketol-acid reductoisomerase: MSY001_3109.
Step 8: (R)-3-Hydroxy-3-methyl-2-oxopentanoate <=> (R)-2,3-Dihydroxy-3-methylpentanoate. (R)-2,3-Dihydroxy-3-methylpentanoate + NADP+ <=> (R)-3-Hydroxy-3-methyl-2-oxopentanoate + NADPH + H+ (R05068, EC 1.1.1.86). Catalysed by ketol-acid reductoisomerase: MSY001_3109.
Step 9: (R)-2,3-Dihydroxy-3-methylpentanoate => (S)-3-Methyl-2-oxopentanoic acid. (R)-2,3-Dihydroxy-3-methylpentanoate <=> (S)-3-Methyl-2-oxopentanoic acid + H2O (R05070, EC 4.2.1.9). Catalysed by dihydroxy-acid dehydratase: MSY001_0073.
Step 10: (S)-3-Methyl-2-oxopentanoic acid => L-Isoleucine. L-Isoleucine + 2-Oxoglutarate <=> (S)-3-Methyl-2-oxopentanoic acid + L-Glutamate (R02199, EC 2.6.1.42). Catalysed by branched-chain amino acid aminotransferase: MSY001_1022.

Leucine biosynthesis, 2-oxoisovalerate => 2-oxoisocaproate (module M00432, complete in this genome):
Step 1: 3-Methyl-2-oxobutanoic acid + Acetyl-CoA => alpha-Isopropylmalate. alpha-Isopropylmalate + CoA <=> Acetyl-CoA + 3-Methyl-2-oxobutanoic acid + H2O (R01213, EC 2.3.3.13). Catalysed by 2-isopropylmalate synthase: MSY001_0779.
Step 2: alpha-Isopropylmalate <=> (2R,3S)-3-Isopropylmalate. alpha-Isopropylmalate <=> 2-Isopropylmaleate + H2O (R03968, EC 4.2.1.33). Catalysed by 3-isopropylmalate dehydratase: MSY001_0729. Then: (2R,3S)-3-Isopropylmalate <=> 2-Isopropylmaleate + H2O (R04001, EC 4.2.1.33). Catalysed by 3-isopropylmalate dehydratase: MSY001_0729.
Step 3: (2R,3S)-3-Isopropylmalate => 4-Methyl-2-oxopentanoate. (2R,3S)-3-Isopropylmalate + NAD+ <=> (2S)-2-Isopropyl-3-oxosuccinate + NADH + H+ (R04426, EC 1.1.1.85). Catalysed by 3-isopropylmalate dehydrogenase: MSY001_3265. Then: 4-Methyl-2-oxopentanoate + CO2 <=> (2S)-2-Isopropyl-3-oxosuccinate (R01652). Non-enzymatic.

Further reactions:
* L-Threonine => 2-Oxobutanoate. L-Threonine <=> 2-Oxobutanoate + Ammonia (R00996, EC 4.3.1.19). Catalysed by threonine dehydratase: MSY001_2479.
* D-erythro-3-Methylmalate => 2-Oxobutanoate. 2-Oxobutanoate + CO2 + NADH + H+ <=> D-erythro-3-Methylmalate + NAD+ (R00994, EC 1.1.1.85). Catalysed by 3-isopropylmalate dehydrogenase: MSY001_3265.
* L-Leucine <=> 4-Methyl-2-oxopentanoate. L-Leucine + 2-Oxoglutarate <=> 4-Methyl-2-oxopentanoate + L-Glutamate (R01090, EC 2.6.1.42). Catalysed by branched-chain amino acid aminotransferase: MSY001_1022.

Modules complete in this genome:
* Valine/isoleucine biosynthesis, pyruvate => valine / 2-oxobutanoate => isoleucine (M00019)
* Isoleucine biosynthesis, threonine => 2-oxobutanoate => isoleucine (M00570)
* Leucine biosynthesis, 2-oxoisovalerate => 2-oxoisocaproate (M00432)
